Organism: Arabidopsis halleri
Source: PlantRegMap
Method: promoter motif matches that lie in conserved elements or pass the FunTFBS conservation filter

Targets with a functional binding site (FunTFBS) (42):
Araha.25089s0005 Araha.0447s0005 Araha.0769s0006 Araha.11900s0006 Araha.3644s0005 Araha.12786s0005 Araha.47651s0002 Araha.19538s0002 Araha.14613s0001 Araha.4542s0003 Araha.11753s0002 Araha.3365s0004 Araha.0303s0017 Araha.5366s0011 Araha.18479s0005 Araha.4056s0001 Araha.13019s0002 Araha.13660s0009 Araha.22441s0001 Araha.21824s0001 Araha.10371s0011 Araha.46068s0002 Araha.4200s0006 Araha.0298s0004 Araha.1871s0007
Araha.19286s0001 Araha.28943s0003 Araha.12364s0002 Araha.0118s0004 Araha.15521s0017 Araha.12817s0001 Araha.0403s0009 Araha.0529s0006 Araha.4747s0010 Araha.22085s0001 Araha.1602s0011 Araha.20024s0002 Araha.1906s0014 Araha.2893s0006 Araha.0437s0001 Araha.2084s0006 Araha.10643s0017

Targets with a motif in a conserved element (153):
Araha.48665s0001, Araha.3845s0004, Araha.7254s0007, Araha.0024s0009, Araha.1001s0001, Araha.25314s0001, Araha.10656s0016, Araha.13516s0015, Araha.18894s0009, Araha.2759s0003, Araha.48336s0002, Araha.27797s0001, Araha.5618s0005, Araha.21866s0004, Araha.16357s0003, Araha.8974s0002, Araha.54009s0001, Araha.3451s0010, Araha.23100s0003, Araha.5675s0006, Araha.62897s0003, Araha.0971s0021, Araha.13104s0005, Araha.5667s0004, Araha.4965s0005,
Araha.4881s0005, Araha.11377s0001, Araha.2214s0013, Araha.0550s0021, Araha.22999s0007, Araha.29475s0005, Araha.2017s0004, Araha.6365s0004, Araha.2605s0002, Araha.66448s0002, Araha.28943s0008, Araha.66739s0003, Araha.17825s0009, Araha.11357s0009, Araha.8312s0003, Araha.17267s0002, Araha.16359s0001, Araha.7369s0014, Araha.3091s0013, Araha.15563s0001, Araha.0439s0004, Araha.6742s0002, Araha.5599s0009, Araha.1306s0006, Araha.14911s0004,
Araha.16804s0017, Araha.12691s0002, Araha.30365s0003, Araha.17470s0005, Araha.0363s0008, Araha.17420s0002, Araha.20565s0004, Araha.5498s0018, Araha.7562s0002, Araha.31673s0008, Araha.65387s0002, Araha.10283s0007, Araha.38479s0005, Araha.9877s0008, Araha.16057s0001, Araha.13048s0006, Araha.9453s0002, Araha.24158s0006, Araha.45777s0002, Araha.26208s0003, Araha.41014s0002, Araha.6161s0004, Araha.6161s0009, Araha.9679s0002, Araha.2471s0002,
Araha.11582s0001, Araha.1835s0011, Araha.3802s0007, Araha.5140s0003, Araha.3105s0039, Araha.8312s0004, Araha.4280s0007, Araha.1020s0002, Araha.27186s0003, Araha.8689s0023, Araha.10723s0004, Araha.23511s0002, Araha.5556s0002, Araha.21362s0004, Araha.1295s0003, Araha.1612s0029, Araha.21283s0004, Araha.21866s0003, Araha.14221s0003, Araha.37613s0002, Araha.8579s0003, Araha.7955s0007, Araha.8488s0008, Araha.35673s0001, Araha.6174s0004,
Araha.15805s0003, Araha.24337s0001, Araha.3845s0005, Araha.1852s0002, Araha.10536s0002, Araha.2084s0008, Araha.24650s0007, Araha.5588s0004, Araha.12348s0008, Araha.23334s0002, Araha.8689s0017, Araha.3774s0004, Araha.9877s0009, Araha.19790s0003, Araha.40600s0005, Araha.11917s0007, Araha.5575s0002, Araha.6174s0029, Araha.13692s0024, Araha.7538s0008, Araha.6003s0010, Araha.3451s0007, Araha.24710s0005, Araha.3975s0002, Araha.0948s0003,
Araha.30680s0003, Araha.32332s0004, Araha.0403s0011, Araha.11949s0004, Araha.57287s0001, Araha.13949s0002, Araha.5498s0019, Araha.4235s0010, Araha.47494s0004, Araha.11129s0003, Araha.0769s0004, Araha.4647s0009, Araha.7305s0004, Araha.1264s0001, Araha.16688s0008, Araha.9462s0004, Araha.57288s0006, Araha.1657s0014, Araha.18609s0002, Araha.1911s0002, Araha.0971s0022, Araha.0550s0022, Araha.10499s0003, Araha.3248s0006, Araha.0361s0002,
Araha.2471s0012, Araha.4414s0012, Araha.8816s0004

Regulon: Araha.1084s0026 targets
